Organism: Methanofollis liminatans DSM 4140. Proteins placed by automatic annotation (unreviewed entries).

Member: GTP 3',8-cyclase (EC 4.1.99.22). Genes: moaA (Metli_0894, J1L1H4)
  GTP + AH2 + S-adenosyl-L-methionine = (8S)-3',8-cyclo-7,8-dihydroguanosine 5'-triphosphate + 5'-deoxyadenosine + L-methionine + A + H(+) [RHEA:49576]
Member: cyclic pyranopterin monophosphate synthase (EC 4.6.1.17). Genes: moaC (Metli_0722, J0RYQ1)
  (8S)-3',8-cyclo-7,8-dihydroguanosine 5'-triphosphate = cyclic pyranopterin phosphate + diphosphate [RHEA:49580]
Other members. Genes: Metli_2140 (J0S2E3), Metli_2141 (J1L4N9)

Pathway: molybdopterin biosynthesis (cofactor biosynthesis) in Methanofollis liminatans DSM 4140.
